Target: FREM3
Organism: Homo sapiens
Evidence: text mining, prediction, high-throughput screens or automatic expansion of pathway diagrams; not curated as such by hand
Identifier: P0C091
Protein name: FRAS1-related extracellular matrix protein 3

Text-mined or predicted regulation:
1. Transcription factors without a cited paper, each regulates transcription of FREM3: CTCF, E2F1, EGR1, RUNX1, STAT1 [PAZAR, DoRothEA confidence D]; ETS1 [HOCOMOCO, PAZAR, DoRothEA confidence C]

Intercellular roles and location: adhesion, ecm, matrix adhesion, secreted